A KEGG organism pathway
Organism: Methanimicrococcus hongohii (Prokaryotes > Archaea > Methanobacteriota > Methanimicrococcus)
Projected from a reference pathway through KEGG orthologs, so not all of it need apply to this organism.
Only part of this genome's gene assignments is listed here.

## Reaction sequence 1 (genes listed for only part of it)
(1) Acetyl-CoA <=> Acetoacetyl-CoA. 2 Acetyl-CoA <=> CoA + Acetoacetyl-CoA (R00238, EC 2.3.1.9). Catalysed by acetyl-CoA C-acetyltransferase: MmiHf6_16260.
(2) Acetoacetyl-CoA + Acetyl-CoA => (S)-3-Hydroxy-3-methylglutaryl-CoA. (S)-3-Hydroxy-3-methylglutaryl-CoA + CoA <=> Acetyl-CoA + H2O + Acetoacetyl-CoA (R01978, EC 2.3.3.10). Catalysed by hydroxymethylglutaryl-CoA synthase: mvaS (MmiHf6_16250).
(3) (S)-3-Hydroxy-3-methylglutaryl-CoA => (R)-Mevalonate. (R)-Mevalonate + CoA + 2 NADP+ <=> (S)-3-Hydroxy-3-methylglutaryl-CoA + 2 NADPH + 2 H+ (R02082, EC 1.1.1.34). Catalysed by hydroxymethylglutaryl-CoA reductase (NADPH): MmiHf6_03090.
(4) (R)-Mevalonate => (R)-5-Phosphomevalonate. ATP + (R)-Mevalonate <=> ADP + (R)-5-Phosphomevalonate (R02245, EC 2.7.1.36). Catalysed by mevalonate kinase: galK (MmiHf6_06670).
(5) (R)-5-Phosphomevalonate => trans-Anhydromevalonate 5-phosphate. (R)-5-Phosphomevalonate <=> trans-Anhydromevalonate 5-phosphate + H2O (R12894, EC 4.2.1.182). Catalysed by phosphomecalonate degydratase small subunit: MmiHf6_15600; phosphomecalonate degydratase large subunit: MmiHf6_15590.
(6) trans-Anhydromevalonate 5-phosphate => Isopentenyl phosphate. trans-Anhydromevalonate 5-phosphate <=> Isopentenyl phosphate + CO2 (R12895, EC 4.1.1.126). Catalysed by flavin prenyltransferase: ubiX (MmiHf6_09790); anhydromevalonate phosphate decarboxylase: ubiD (MmiHf6_15580).
(7) From the product of step 3: (R)-Mevalonate => (R)-Mevalonate 3-phosphate. Reaction R10779.
(8) (R)-Mevalonate 3-phosphate => (R)-Mevalonate 3,5-bisphosphate. Reaction R10780.
(9) (R)-Mevalonate 3,5-bisphosphate => Isopentenyl phosphate. Reaction R10781.
(10) Isopentenyl phosphate => Isopentenyl diphosphate. ATP + Isopentenyl phosphate <=> ADP + Isopentenyl diphosphate (R10093, EC 2.7.4.26). Catalysed by isopentenyl phosphate kinase: argB_1 (MmiHf6_06660).
(11) Isopentenyl diphosphate <=> Dimethylallyl diphosphate (R01123, EC 5.3.3.2). Catalysed by isopentenyl-diphosphate Delta-isomerase: fni (MmiHf6_06650).

## Reaction sequence 2
(1) Dimethylallyl diphosphate + Isopentenyl diphosphate => Geranyl diphosphate. Dimethylallyl diphosphate + Isopentenyl diphosphate <=> Diphosphate + Geranyl diphosphate (R01658, EC 2.5.1.1). Catalysed by geranylgeranyl diphosphate synthase, type I: MmiHf6_06630.
(2) Geranyl diphosphate + Isopentenyl diphosphate => trans,trans-Farnesyl diphosphate. Geranyl diphosphate + Isopentenyl diphosphate <=> Diphosphate + trans,trans-Farnesyl diphosphate (R02003, EC 2.5.1.10). Catalysed by geranylgeranyl diphosphate synthase, type I: MmiHf6_06630.
(3) trans,trans-Farnesyl diphosphate + Isopentenyl diphosphate => Geranylgeranyl diphosphate. trans,trans-Farnesyl diphosphate + Isopentenyl diphosphate <=> Diphosphate + Geranylgeranyl diphosphate (R02061, EC 2.5.1.29). Catalysed by geranylgeranyl diphosphate synthase, type I: MmiHf6_06630.

## Further reactions
* trans,trans-Farnesyl diphosphate => di-trans,poly-cis-Undecaprenyl diphosphate. trans,trans-Farnesyl diphosphate + 8 Isopentenyl diphosphate <=> di-trans,poly-cis-Undecaprenyl diphosphate + 8 Diphosphate (R06447, EC 2.5.1.31). Catalysed by undecaprenyl diphosphate synthase: uppS_2 (MmiHf6_10780).
* Geranylgeranyl diphosphate => all-trans-Pentaprenyl diphosphate. Geranylgeranyl diphosphate + Isopentenyl diphosphate <=> all-trans-Pentaprenyl diphosphate + Diphosphate (R07475, EC 2.5.1.81). Catalysed by geranylfarnesyl diphosphate synthase: MmiHf6_14470.
* Geranylgeranyl diphosphate => tritrans,heptacis-Undecaprenyl diphosphate. Geranylgeranyl diphosphate + 7 Isopentenyl diphosphate <=> 7 Diphosphate + tritrans,heptacis-Undecaprenyl diphosphate (R09730, EC 2.5.1.89). Catalysed by tritrans,polycis-undecaprenyl-diphosphate synthase [geranylgeranyl-diphosphate specific]: uppS_1 (MmiHf6_01370).

Name of this pathway: Terpenoid backbone biosynthesis - Methanimicrococcus hongohii
KEGG pathway mehf00900
Class: Metabolism > Metabolism of terpenoids and polyketides

Terpenoids, also known as isoprenoids, are a large class of natural products consisting of isoprene (C5) units. There are two biosynthetic pathways, the mevalonate pathway and the non-mevalonate pathway or the MEP/DOXP pathway, for the terpenoid building blocks: isopentenyl diphosphate (IPP) and dimethylallyl diphosphate (DMAPP). The action of prenyltransferases then generates higher-order building blocks: geranyl diphosphate (GPP), farsenyl diphosphate (FPP), and geranylgeranyl diphosphate (GGPP), which are the precursors of monoterpenoids (C10), sesquiterpenoids (C15), and diterpenoids (C20), respectively. Condensation of these building blocks gives rise to the precursors of sterols (C30) and carotenoids (C40). The MEP/DOXP pathway is absent in higher animals and fungi, but in green plants the MEP/DOXP and mevalonate pathways co-exist in separate cellular compartments. The MEP/DOXP pathway, operating in the plastids, is responsible for the formation of essential oil monoterpenes and linalyl acetate, some sesquiterpenes, diterpenes, and carotenoids and phytol. The mevalonate pathway, operating in the cytosol, gives rise to triterpenes, sterols, and most sesquiterpenes.

## Modules complete in this genome
* C10-C20 isoprenoid biosynthesis, bacteria (M00364)
* C10-C20 isoprenoid biosynthesis, archaea (M00365)
* C5 isoprenoid biosynthesis, mevalonate pathway, archaea (M00849)
